Pathway: Endocytosis - Scophthalmus maximus (turbot)
KEGG pathway smau04144
Organism: Scophthalmus maximus (turbot) (Eukaryotes > Animals > Fishes > other Teleostei)
Derived from the reference map by orthology, which does not show that the pathway is active here.
Class: Cellular Processes > Transport and catabolism

Endocytosis is a mechanism for cells to remove ligands, nutrients, and plasma membrane (PM) proteins, and lipids from the cell surface, bringing them into the cell interior. Transmembrane proteins entering through clathrin-dependent endocytosis (CDE) have sequences in their cytoplasmic domains that bind to the APs (adaptor-related protein complexes) and enable their rapid removal from the PM. In addition to APs and clathrin, there are numerous accessory proteins including dynamin. Depending on the various proteins that enter the endosome membrane, these cargoes are sorted to distinct destinations. Some cargoes, such as nutrient receptors, are recycled back to the PM. Ubiquitylated membrane proteins, such as activated growth-factor receptors, are sorted into intraluminal vesicles and eventually end up in the lysosome lumen via multivesicular endosomes (MVEs). There are distinct mechanisms of clathrin-independent endocytosis (CIE) depending upon the cargo and the cell type.

## Interactions and regulation (reference wiring, genes placed by orthology)
* Key: -> activation, -| inhibition, => induced expression, =| repressed expression, --- binding, -+- dissociation, ..> indirect effect, -/- lost interaction, ... state change.
* tgfbr1b group (tgfbr1b, tgfbr2l, 118288920 [TGFBR2], 118292064 [TGFBR2]) phosphorylates smad2 group (smad2, smad3b, 118313368 [SMAD2], 118302389 [SMAD3])
* the complex of sh3kbp1 + sh3gl3a group (sh3gl3a, sh3gl2a, sh3gl1b, sh3glb1a, sh3glb2a, 118284754 [SH3GL], 118310438 [SH3GL], 118286110 [SH3GLB1], 118285562 [SH3GLB2]) + cbl group (cbl, cblb, cblc, 118300625 [CBL]) --- egfra group (egfra, pdgfra, fgfr2, fgfr3, fgfr4, igf1rb, igf1ra, 118291002 [EGFR])
* the complex of epn2 group (epn2, epn3a, epn3b, epn1a) + eps15 group (eps15, eps15l1a, 118310306 [EPS15], 118311487 [EPS15]) --- egfra group
* the complex of clta group (clta, cltb, cltca, cltcl1, 118299485 [CLTC]) + ap2a1 group (ap2a1, ap2s1, 118302121 [AP2A], 118300808 [AP2B1], 118310940 [AP2M1]) --- ehd2b/118299613 [EHD2]
* cblb group (cbl, cblb, cblc, nedd4a, nedd4l, mdm2, traf6, rnf41, itcha, itchb, smurf1, smurf2, 118300625 [CBL], 118312588 [SMURF], 118291171 [WWP1]) ubiquitinates egfra group
* the complex of ldlrap1b group (ldlrap1b, ldlrap1a, si:dkey-19b23.8, si:dkey-71h2.2) + dab2 --- ldlra/ldlrb
* The complex of grk7b group (grk7b, grk1b, grk1a, grk7a, grk3, grk6, grk4, grk5l, 118320481 [GRK1_7], 118300670 [GRK4_5_6]) + arrb1/arrb2b/118300245 [ARRB] phosphorylates ccr2/118282861 [CXCR4]/118311777 [CXCR4]
* rhoca group (rhoca, rhoab, 118309280 [RHOA], 118316432 [RHOA], 118316719 [RHOA], 118316720 [RHOA]) --- il2rb/118312014 [IL2RB]/118301277 [IL2RG]
* src/118309134 [SRC] phosphorylates cav1 group (cav1, cav4a, cav2, cav4b, cav3, 118310096 [CAV3])
* ehd3 --- 118316440 [RBSN]
* 118316440 [RBSN] --- rab4a; ehd1a
* rab4a --- rufy2/rufy1
* ehd1a --- rab11fip5a group (rab11fip5a, rab11fip1a, 118283285 [RAB11FIP1_2_5], 118285084 [RAB11FIP1_2_5], 118320070 [RAB11FIP1_2_5])
* rab11fip5a group --- rab11al group (rab11al, 118310803 [RAB11B], 118317974 [RAB11B], 118317975 [RAB11B])
* vps45 --- 118316440 [RBSN]
* chmp5b/chmp5a --- vps4b/vps4a/118317767 [VPS4]
* vps4b/vps4a/118317767 [VPS4] --- vta1
* chmp7 --- chmp4ba/chmp4c/118316834 [CHMP4A_B]
* chmp4ba/chmp4c/118316834 [CHMP4A_B] --- pdcd6ip
* chmp1b/chmp1a/118320012 [CHMP1] --- the complex of vps4b/vps4a/118317767 [VPS4] + vta1; chmp2a/chmp2ba
* hgs --- stam2
* mvb12ba/mvb12a/mvb12bb --- pdcd6ip

## Genes
* pip5k1ba (118285166): phosphatidylinositol-4-phosphate 5-kinase, type I, beta a isoform X3 [K00889; EC 2.7.1.68]
* 118291691: phosphatidylinositol 4-phosphate 5-kinase type-1 alpha isoform X1 [K00889; EC 2.7.1.68]
* 118307895: phosphatidylinositol 4-phosphate 5-kinase type-1 alpha isoform X1 [K00889; EC 2.7.1.68]
* 118311564: phosphatidylinositol 4-phosphate 5-kinase type-1 gamma-like isoform X2 [K00889; EC 2.7.1.68]
* pip5k1bb (118314598): phosphatidylinositol 4-phosphate 5-kinase type-1 beta [K00889; EC 2.7.1.68]
* pip5k1ca (118318582): phosphatidylinositol 4-phosphate 5-kinase type-1 gamma isoform X1 [K00889; EC 2.7.1.68]
* grk7b (118299668): rhodopsin kinase grk7-b [K00909; EC 2.7.11.14]
* grk1b (118300036): rhodopsin kinase GRK1b [K00909; EC 2.7.11.14]
* grk1a (118302859): rhodopsin kinase GRK1 [K00909; EC 2.7.11.14]
* grk7a (118311543): rhodopsin kinase grk7a [K00909; EC 2.7.11.14]
* 118320481: rhodopsin kinase GRK1-like [K00909; EC 2.7.11.14]
* grk3 (118301627): beta-adrenergic receptor kinase 2 [K00910; EC 2.7.11.15]
* pld1a (118285641): phospholipase D1a [K01115; EC 3.1.4.4]
* pld1b (118291116): phospholipase D1 isoform X1 [K01115; EC 3.1.4.4]
* pld2 (118301620): phospholipase D2 isoform X1 [K01115; EC 3.1.4.4]
* dnm1a (118285296): dynamin-1a isoform X1 [K01528; EC 3.6.5.5]
* 118310731: dynamin-3 [K01528; EC 3.6.5.5]
* 118314321: dynamin-1 isoform X1 [K01528; EC 3.6.5.5]
* dnm3a (118318590): dynamin 3a isoform X1 [K01528; EC 3.6.5.5]
* hrasb (118315960): HRas proto-oncogene, GTPase b [K02833]
* traf6 (118302102): TNF receptor-associated factor 6 [K03175; EC 2.3.2.27]
* 118289098: heat shock 70 kDa protein 1 [K03283]
* hspa8b (118299471): heat shock protein family A (Hsp70) member 8b [K03283]
* hsc70 (118300405): heat shock cognate 71 kDa protein [K03283]
* 118301350: heat shock cognate 70 kDa protein [K03283]
* 118301353: heat shock cognate 71 kDa protein-like isoform X2 [K03283]
* hspa1b (118316457): heat shock 70 kDa protein-like [K03283]
* ccr2 (118320033): C-C chemokine receptor type 5 [K04180]
* 118282861: C-X-C chemokine receptor type 4 [K04189]
* 118311777: C-X-C chemokine receptor type 4 [K04189]
* 118291002: melanoma receptor tyrosine-protein kinase-like isoform X1 [K04361; EC 2.7.10.1]
* egfra (118310623): epidermal growth factor receptor [K04361; EC 2.7.10.1]
* pdgfra (118317851): platelet-derived growth factor receptor alpha isoform X1 [K04363; EC 2.7.10.1]
* 118288920: TGF-beta receptor type-2-like isoform X1 [K04388; EC 2.7.11.30]
* 118292064: TGF-beta receptor type-2-like [K04388; EC 2.7.11.30]
* tgfbr2l (118320436): TGF-beta receptor type-2 [K04388; EC 2.7.11.30]
* 118292270: cell division control protein 42 homolog [K04393]
* cdc42 (118309149): cell division control protein 42 homolog [K04393]
* cdc42l (118315578): cell division cycle 42, like [K04393]
* 118317039: cell division control protein 42 homolog isoform X1 [K04393]
* arrb1 (118298058): beta-arrestin-1 [K04439]
* 118300245: arrestin red cell isoform X1 [K04439]
* arrb2b (118313728): arrestin, beta 2b [K04439]
* smad2 (118284734): mothers against decapentaplegic homolog 2 [K04500]
* 118313368: mothers against decapentaplegic homolog 2 isoform X1 [K04500]
* 118309280: transforming protein RhoA [K04513]
* rhoca (118309460): ras homolog family member Ca [K04513]
* 118316432: rho-related GTP-binding protein RhoA-C isoform X1 [K04513]
* rhoab (118316667): rho-related GTP-binding protein RhoA-B [K04513]
* 118316719: rho-related GTP-binding protein RhoA-D [K04513]
* 118316720: rho-related GTP-binding protein RhoA-C-like [K04513]
* clta (118312621): clathrin light chain A isoform X1 [K04644]
* cltb (118319352): clathrin light chain B isoform X2 [K04645]
* 118299485: clathrin heavy chain 1 isoform X1 [K04646]
* cltca (118301196): clathrin, heavy chain a (Hc) isoform X1 [K04646]
* cltcl1 (118313723): clathrin heavy chain 1 isoform X3 [K04646]
* tgfbr1b (118291257): TGF-beta receptor type-1b [K04674; EC 2.7.11.30]
* smurf1 (118289213): E3 ubiquitin-protein ligase SMURF1 isoform X1 [K04678; EC 2.3.2.26]
* smurf2 (118289494): E3 ubiquitin-protein ligase SMURF2 isoform X1 [K04678; EC 2.3.2.26]
* 118312588: E3 ubiquitin-protein ligase SMURF2 isoform X1 [K04678; EC 2.3.2.26]
* zfyve16 (118300120): MAD, mothers against decapentaplegic interacting protein [K04679]
* zfyve9a (118310378): MAD, mothers against decapentaplegic interacting protein [K04679]
* zfyve9b (118317911): MAD, mothers against decapentaplegic interacting protein [K04679]
* stam2 (118282498): signal transducing adapter molecule 2 [K04705]
* cbl (118298997): E3 ubiquitin-protein ligase CBL [K04707; EC 2.3.2.27]
* 118300625: E3 ubiquitin-protein ligase CBL-like isoform X1 [K04707; EC 2.3.2.27]
* il2rb (118288772): interleukin 2 receptor beta [K05069]
* 118312014: interleukin 2 receptor beta [K05069]
* 118301277: interleukin 2 receptor gamma [K05070]
* igf1rb (118302144): insulin-like growth factor 1b receptor isoform X1 [K05087; EC 2.7.10.1]
* igf1ra (118314741): insulin-like growth factor 1a receptor [K05087; EC 2.7.10.1]
* fgfr2 (118284041): fibroblast growth factor receptor 2 isoform X1 [K05093; EC 2.7.10.1]
* fgfr3 (118286161): fibroblast growth factor receptor 3 isoform X1 [K05094; EC 2.7.10.1]
* fgfr4 (118301227): fibroblast growth factor receptor 4 [K05095; EC 2.7.10.1]
* itcha (118309496): itchy E3 ubiquitin protein ligase a [K05632; EC 2.3.2.26]
* itchb (118317234): itchy E3 ubiquitin protein ligase b [K05632; EC 2.3.2.26]
* 118291171: NEDD4-like E3 ubiquitin-protein ligase WWP1 isoform X1 [K05633; EC 2.3.2.26]
* 118309134: proto-oncogene tyrosine-protein kinase Src-like isoform X1 [K05704; EC 2.7.10.2]
* src (118317056): proto-oncogene tyrosine-protein kinase Src isoform X1 [K05704; EC 2.7.10.2]
* git1 (118299452): ARF GTPase-activating protein GIT1 isoform X1 [K05737]
* 118311701: actin-related protein 2\/3 complex subunit 5 [K05754]
* arpc5b (118318006): actin-related protein 2/3 complex subunit 5b [K05754]
* arpc4 (118309761): actin-related protein 2/3 complex subunit 4 [K05755]
* 118309959: actin-related protein 2\/3 complex subunit 4 [K05755]
* arpc3 (118284870): actin-related protein 2/3 complex subunit 3 [K05756]
* zgc:86896 (118288455): actin-related protein 2/3 complex subunit 1A-A isoform X1 [K05757]
* 118312772: actin-related protein 2\/3 complex subunit 1B-like [K05757]
* 118312871: actin-related protein 2\/3 complex subunit 1A [K05757]
* arpc2 (118304066): actin-related protein 2/3 complex subunit 2 [K05758]
* prkci (118310319): protein kinase C iota type [K06069; EC 2.7.11.13]
* pard6gb (118292290): partitioning defective protein 6 [K06093]
* pard6a (118315689): partitioning defective protein 6 [K06093]
* pard6b (118316944): partitioning defective protein 6 [K06093]
* cav1 (118315597): caveolin-1 [K06278]
* tfr1b (118291050): transferrin receptor 1b [K06503]
* tfr1a (118310982): transferrin receptor 1a [K06503]
* igf2r (118289832): cation-independent mannose-6-phosphate receptor [K06564]
* mdm2 (118289952): E3 ubiquitin-protein ligase Mdm2 isoform X3 [K06643; EC 2.3.2.27]
* 118291636: H-2 class I histocompatibility antigen, L-D alpha chain isoform X1 [K06751]
* 118292263: major histocompatibility complex class I-related gene protein-like isoform X1 [K06751]
* 118292341: BOLA class I histocompatibility antigen, alpha chain BL3-6 [K06751]
* 118292360: class I histocompatibility antigen, F10 alpha chain-like [K06751]
* 118292361: class I histocompatibility antigen, F10 alpha chain-like [K06751]
* 118292497: BOLA class I histocompatibility antigen, alpha chain BL3-6-like isoform X1 [K06751]
* 124849783: major histocompatibility complex class I-related gene protein-like [K06751]
* 124849784: major histocompatibility complex class I-related gene protein-like [K06751]
* 124849785: major histocompatibility complex class I-related gene protein-like [K06751]
* si:dkey-16l2.16 (118289175): ras-related protein Rab-35 [K07876]
* rab35b (118313803): ras-related protein Rab-35b isoform X1 [K07876]
* rab4a (118302178): ras-related protein Rab-4A isoform X1 [K07879]
* rab5ab (118285158): RAB5A, member RAS oncogene family, b [K07887]
* rab5aa (118292120): RAB5A, member RAS oncogene family, a [K07887]
* rab5b (118282854): ras-related protein Rab-5B [K07888]
* 118287121: ras-related protein Rab-5C [K07889]
* rab5c (118289512): ras-related protein Rab-5C [K07889]
* rab22a (118309465): ras-related protein Rab-22A [K07891]
* rab31 (118310248): ras-related protein Rab-31 [K07891]
* si:dkey-13a21.4 (118309022): ras-related protein rab7 isoform X1 [K07897; EC 3.6.5.2]
* 118309507: ras-related protein rab7 isoform X1 [K07897; EC 3.6.5.2]
* 118309758: ras-related protein rab7 [K07897; EC 3.6.5.2]
* 118309760: ras-related protein rab7 [K07897; EC 3.6.5.2]
* 118310302: ras-related protein Rab-8A [K07901]
* 118318525: ras-related protein Rab-8A [K07901]
* rab10 (118290656): ras-related protein Rab-10 [K07903]
* rab11al (118313863): RAB11a, member RAS oncogene family, like [K07904]
* 118310803: ras-related protein Rab-11B [K07905]
* 118317974: ras-related protein Rab-11B [K07905]
* 118317975: ras-related protein Rab-11B [K07905]
* arf2b (118286950): ADP-ribosylation factor 2b [K07937]
* arf2a (118289312): ADP-ribosylation factor 2a [K07937]
* arf1 (118310265): ADP-ribosylation factor 1 [K07937]
* 118309702: ADP-ribosylation factor 3 [K07938]
* arf3a (118316374): ADP-ribosylation factor 3a [K07938]
* 118308797: ADP-ribosylation factor 2-B [K07939]
* 118314921: ADP-ribosylation factor 4 [K07939]
* 118318422: ADP-ribosylation factor 4 [K07939]
* arf6b (118285979): ADP-ribosylation factor 6b [K07941]
* arf6a (118290210): ADP-ribosylation factor 6a [K07941]
* 118300670: G protein-coupled receptor kinase 5 isoform X1 [K08291; EC 2.7.11.16]
* grk6 (118300884): G protein-coupled receptor kinase 6 [K08291; EC 2.7.11.16]
* grk4 (118311887): G protein-coupled receptor kinase 4 isoform X1 [K08291; EC 2.7.11.16]
* grk5l (118313611): G protein-coupled receptor kinase 5 isoform X1 [K08291; EC 2.7.11.16]
* dnajc6 (118318273): putative tyrosine-protein phosphatase auxilin isoform X1 [K09526]
* 118308956: F-actin-capping protein subunit alpha-1 [K10364]
* 118315373: F-actin-capping protein subunit alpha-2 [K10364]
* capza1b (118316408): F-actin-capping protein subunit alpha-1b [K10364]
* capzb (118309279): F-actin-capping protein subunit beta isoform X1 [K10365]
* 118282885: kinesin heavy chain-like [K10396; EC 5.6.1.3]
* 118291195: kinesin-1 heavy chain-like [K10396; EC 5.6.1.3]
* 118299094: kinesin heavy chain-like [K10396; EC 5.6.1.3]
* kif5ab (118309936): kinesin heavy chain isoform X1 [K10396; EC 5.6.1.3]
* 118310583: kinesin-1 heavy chain isoform X1 [K10396; EC 5.6.1.3]
* kif5aa (118316550): kinesin family member 5Aa isoform X1 [K10396; EC 5.6.1.3]
* nedd4a (118302147): E3 ubiquitin-protein ligase NEDD4a isoform X1 [K10591; EC 2.3.2.26]
* 118284754: endophilin-A1-like [K11247]
* sh3gl3a (118302428): endophilin-A3a isoform X1 [K11247]
* 118310438: endophilin-A2 isoform X1 [K11247]
* sh3gl2a (118313091): SH3 domain containing GRB2 like 2a, endophilin A1 isoform X1 [K11247]
* sh3gl1b (118317705): SH3-domain GRB2-like 1b isoform X1 [K11247]
* 118286110: endophilin-B1-like [K11248]
* sh3glb1a (118290968): endophilin-B1a isoform X1 [K11248]
* ap2a1 (118288397): AP-2 complex subunit alpha-2 isoform X1 [K11824]
* 118302121: AP-2 complex subunit alpha-2 isoform X1 [K11824]
* 118300808: AP-1 complex subunit beta-1 isoform X1 [K11825]
* 118310940: AP-2 complex subunit mu-A isoform X1 [K11826]
* ap2s1 (118299505): AP-2 complex subunit sigma [K11827]
* usp8 (118302273): ubiquitin carboxyl-terminal hydrolase 8 [K11839; EC 3.4.19.12]
* 118313902: STAM-binding protein-like A isoform X1 [K11866; EC 3.4.19.12]
* rnf41 (118317178): E3 ubiquitin-protein ligase NRDP1 [K11981; EC 2.3.2.27]
* hgs (118288731): hepatocyte growth factor-regulated tyrosine kinase substrate isoform X1 [K12182]
* tsg101a (118315957): tumor susceptibility 101a [K12183]
* vps28 (118292029): vacuolar protein sorting-associated protein 28 homolog [K12184]
* vps37d (118301006): vacuolar protein sorting-associated protein 37D isoform X1 [K12185]
* vps37a (118312161): vacuolar protein sorting-associated protein 37A isoform X3 [K12185]
* vps37c (118312455): vacuolar protein sorting-associated protein 37C [K12185]
* vps37ba (118313880): VPS37B subunit of ESCRT-I a [K12185]
* mvb12ba (118300692): multivesicular body subunit 12Ba [K12186]
* mvb12a (118312402): multivesicular body subunit 12A [K12186]
* mvb12bb (118314241): multivesicular body subunit 12Bb isoform X1 [K12186]
* snf8 (118287326): vacuolar-sorting protein SNF8 [K12188]
* vps25 (118287336): vacuolar protein-sorting-associated protein 25 [K12189]
* vps36 (118300527): vacuolar protein-sorting-associated protein 36 [K12190]
* chmp2a (118287153): charged multivesicular body protein 2a isoform X1 [K12191]
* chmp2ba (118282627): charged multivesicular body protein 2Ba [K12192]
* chmp3 (118285636): charged multivesicular body protein 3 [K12193]
* chmp4ba (118308794): charged multivesicular body protein 4b [K12194]
* 118316834: charged multivesicular body protein 4b [K12194]
* chmp6b (118287214): charged multivesicular body protein 6 [K12195]
* 118288539: charged multivesicular body protein 6 [K12195]
* vps4b (118310898): vacuolar protein sorting-associated protein 4B isoform X1 [K12196]
* vps4a (118314860): vacuolar protein sorting-associated protein 4A isoform X1 [K12196]
* 118317767: vacuolar protein sorting-associated protein 4B [K12196]
* chmp1b (118301195): charged multivesicular body protein 1b [K12197]
* chmp1a (118314862): charged multivesicular body protein 1a [K12197]
* 118320012: charged multivesicular body protein 1b-like [K12197]
* chmp5b (118287704): charged multivesicular body protein 5 [K12198]
* chmp5a (118311391): charged multivesicular body protein 5 [K12198]
* vta1 (118289993): vacuolar protein sorting-associated protein VTA1 homolog isoform X1 [K12199]
* pdcd6ip (118292394): programmed cell death 6-interacting protein isoform X1 [K12200]
* ehd2b (118295829): EH domain-containing protein 2b isoform X1 [K12469]
* 118299613: EH domain-containing protein 2-like [K12469]
* sh3kbp1 (118291051): SH3 domain-containing kinase-binding protein 1 isoform X1 [K12470]
* epn2 (118288664): epsin-2 isoform X1 [K12471]
* epn3a (118288732): epsin-3 isoform X1 [K12471]
* epn3b (118312488): epsin-3 isoform X1 [K12471]
* epn1a (118314850): epsin-1 isoform X1 [K12471]
* 118310306: epidermal growth factor receptor substrate 15-like 1 isoform X1 [K12472]
* 118311487: uncharacterized protein LOC118311487 isoform X1 [K12472]
* eps15 (118317832): epidermal growth factor receptor substrate 15 isoform X1 [K12472]
* eps15l1a (118318165): epidermal growth factor receptor substrate 15-like 1 isoform X1 [K12472]
* ldlra (118288551): low density lipoprotein receptor a [K12473]
* ldlrb (118312196): low-density lipoprotein receptor isoform X1 [K12473]
* ldlrap1b (118286207): low density lipoprotein receptor adapter protein 1b isoform X1 [K12474]
* si:dkey-19b23.8 (118288074): low density lipoprotein receptor adapter protein 1 [K12474]
* si:dkey-71h2.2 (118289793): low density lipoprotein receptor adapter protein 1 isoform X1 [K12474]
* ldlrap1a (118310916): low density lipoprotein receptor adapter protein 1a isoform X1 [K12474]
* dab2 (118284493): disabled homolog 2 isoform X1 [K12475]
* ehd3 (118290369): EH domain-containing protein 3 [K12476]
* ehd4 (118286789): EH domain-containing protein 4 [K12477]
* eea1 (118315926): early endosome antigen 1 isoform X1 [K12478]
* vps45 (118291794): vacuolar protein sorting-associated protein 45 [K12479]
* rabep1 (118300803): rab GTPase-binding effector protein 1 isoform X1 [K12480]
* 118316440: rabenosyn-5 [K12481]
* rufy2 (118301825): RUN and FYVE domain-containing protein 2 isoform X1 [K12482]
* rufy1 (118319472): RUN and FYVE domain-containing protein 1 [K12482]
* ehd1a (118319453): EH domain-containing protein 1a [K12483]
* 118283285: rab11 family-interacting protein 2 isoform X1 [K12484]
* 118285084: trichohyalin [K12484]
* rab11fip5a (118285795): rab11 family-interacting protein 1 isoform X1 [K12484]
* rab11fip1a (118313541): rab11 family-interacting protein 1 isoform X1 [K12484]
* 118320070: rab11 family-interacting protein 1 [K12484]
* rab11fip3 (118287042): rab11 family-interacting protein 3 [K12485]
* rab11fip4a (118288825): rab11 family-interacting protein 4A isoform X1 [K12485]
* rab11fip4b (118312306): rab11 family-interacting protein 4B isoform X1 [K12485]
* smap1 (118283347): stromal membrane-associated protein 1 isoform X1 [K12486]
* smap2 (118292328): stromal membrane-associated protein 2 isoform X1 [K12486]
* 118312215: stromal membrane-associated protein 1 isoform X1 [K12486]
* git2b (118285584): ARF GTPase-activating protein GIT2b isoform X1 [K12487]
* git2a (118313350): ARF GTPase-activating protein GIT2a isoform X1 [K12487]
* asap3 (118286296): arf-GAP with SH3 domain, ANK repeat and PH domain-containing protein 3 isoform X1 [K12488]
* asap2a (118286479): arf-GAP with SH3 domain, ANK repeat and PH domain-containing protein 2a isoform X1 [K12488]
* asap1b (118287790): arf-GAP with SH3 domain, ANK repeat and PH domain-containing protein 1 isoform X1 [K12488]
* asap2b (118289967): arf-GAP with SH3 domain, ANK repeat and PH domain-containing protein 2b [K12488]
* unm_sa1614 (118308833): arf-GAP with SH3 domain, ANK repeat and PH domain-containing protein 2 [K12488]
* zgc:162872 (118297210): BAR_ACAPs and ArfGap_ACAP domain-containing protein [K12489]
* acap3b (118309034): arf-GAP with coiled-coil, ANK repeat and PH domain-containing protein 3b isoform X1 [K12489]
* acap3a (118317097): arf-GAP with coiled-coil, ANK repeat and PH domain-containing protein 3 isoform X1 [K12489]
* 118318029: arf-GAP with coiled-coil, ANK repeat and PH domain-containing protein 2 isoform X1 [K12489]
* acap1 (118319173): arf-GAP with coiled-coil, ANK repeat and PH domain-containing protein 1 isoform X1 [K12489]
* arap3 (118319230): arf-GAP with Rho-GAP domain, ANK repeat and PH domain-containing protein 3 isoform X2 [K12490]
* agap1 (118294427): arf-GAP with GTPase, ANK repeat and PH domain-containing protein 1 isoform X1 [K12491]
* agap3 (118310341): arf-GAP with GTPase, ANK repeat and PH domain-containing protein 3 isoform X1 [K12491]
* arfgap1 (118309814): ADP-ribosylation factor GTPase-activating protein 1 isoform X1 [K12492]
* arfgap3 (118319636): ADP-ribosylation factor GTPase-activating protein 3 isoform X1 [K12493]
* 118283992: uncharacterized protein LOC118283992 isoform X1 [K12494]
* 118284788: PH and SEC7 domain-containing protein 4 [K12494]
* 118287802: uncharacterized protein LOC118287802 isoform X1 [K12494]
* psd2 (118318969): PH and SEC7 domain-containing protein 2 [K12494]
* iqsec3a (118282797): IQ motif and SEC7 domain-containing protein 3 isoform X1 [K12495]
* iqsec1b (118309306): IQ motif and SEC7 domain-containing protein 1 isoform X1 [K12495]
* iqsec3b (118314924): IQ motif and SEC7 domain-containing protein 3 isoform X1 [K12495]
* iqsec2b (118316811): IQ motif and SEC7 domain-containing protein 1 isoform X1 [K12495]
* 118316872: IQ motif and SEC7 domain-containing protein 2-like isoform X1 [K12495]
* 118316914: IQ motif and SEC7 domain-containing protein 1-like isoform X1 [K12495]
* bin1a (118282759): myc box-dependent-interacting protein 1 isoform X1 [K12562]
* bin1b (118299569): myc box-dependent-interacting protein 1b isoform X1 [K12562]
* amph (118311333): amphiphysin [K12562]
* cav4a (118310095): caveolin-2 [K12958]
* cav2 (118315661): caveolin-2 [K12958]
* cav4b (118316843): caveolin-2 [K12958]
* cav3 (118309902): caveolin-3 [K12959]
* 118310096: caveolin-3-like [K12959]
* nedd4l (118284812): E3 ubiquitin-protein ligase NEDD4-like isoform X1 [K13305; EC 2.3.2.26]
* rtbdn (118288572): retbindin [K13649]
* folr (118299701): folate receptor [K13649]
* pip5kl1 (118284578): phosphatidylinositol 4-phosphate 5-kinase-like protein 1 isoform X1 [K13712; EC 2.7.1.68]
* 118313983: phosphatidylinositol 4-phosphate 5-kinase-like protein 1 isoform X1 [K13712; EC 2.7.1.68]
* chmp7 (118313774): charged multivesicular body protein 7 [K15053]
* 118283627: actin-related protein 2-B [K17260]
* zgc:101810 (118284676): actin-related protein 2 [K17260]
* 118309386: arf-GAP with GTPase, ANK repeat and PH domain-containing protein 1-like [K17848]
* agap2 (118316984): arf-GAP with GTPase, ANK repeat and PH domain-containing protein 2 isoform X1 [K17848]
* 118302158: sorting nexin-1 [K17917]
* snx2 (118313944): sorting nexin-2 isoform X1 [K17917]
* 118315509: sorting nexin-1 isoform X1 [K17917]
* snx3 (118290691): sorting nexin-3 [K17918]
* snx12 (118301281): sorting nexin-12 isoform X1 [K17918]
* 118288351: sorting nexin-4-like isoform X1 [K17919]
* 118320520: sorting nexin-4 isoform X1 [K17919]
* snx5 (118283506): sorting nexin-5 [K17920]
* snx6 (118286795): sorting nexin-6 isoform X1 [K17920]
* si:dkey-28n18.9 (118308926): sorting nexin-32 [K17920]
* 118299035: arf-GAP with Rho-GAP domain, ANK repeat and PH domain-containing protein 1 isoform X1 [K18439]
* arap2 (118282511): arf-GAP with Rho-GAP domain, ANK repeat and PH domain-containing protein 2 isoform X1 [K18440]
* 118300832: arf-GAP with Rho-GAP domain, ANK repeat and PH domain-containing protein 1 [K18440]
* 118287879: cytohesin-1 isoform X1 [K18441]
* 118288136: cytohesin-3-like [K18441]
* cyth1a (118288486): cytohesin-1a isoform X2 [K18441]
* 118289030: cytohesin-3 isoform X2 [K18441]
* cyth4a (118289141): cytohesin-3 isoform X1 [K18441]
* cyth2 (118310132): cytohesin-2 [K18441]
* cyth4b (118313170): cytohesin 4b [K18441]
* arfgef1 (118291557): brefeldin A-inhibited guanine nucleotide-exchange protein 1 isoform X1 [K18442]
* arfgef2 (118316328): brefeldin A-inhibited guanine nucleotide-exchange protein 2 [K18442]
* gbf1 (118283472): Golgi-specific brefeldin A-resistance guanine nucleotide exchange factor 1 isoform X1 [K18443]
* wash1 (118314926): WASH complex subunit 1 isoform X2 [K18461]
* washc2c (118284012): WASH complex subunit 2 isoform X1 [K18462]
* washc3 (118288045): WASH complex subunit 3 [K18463]
* washc5 (118307480): WASH complex subunit 5 [K18464]
* washc4 (118314869): WASH complex subunit 4 isoform X1 [K18465]
* 118299137: vacuolar protein sorting-associated protein 26B-like [K18466]
* vps26bl (118300921): vacuolar protein sorting-associated protein 26B-like [K18466]
* vps26a (118302230): vacuolar protein sorting-associated protein 26A [K18466]
* vps29 (118286181): vacuolar protein sorting-associated protein 29 isoform X1 [K18467]
* vps35 (118301919): vacuolar protein sorting-associated protein 35 [K18468]
* 118282676: actin-related protein 3 [K18584]
* 118310381: actin-related protein 3 [K18584]
* prkcz (118316305): protein kinase C zeta type isoform X1 [K18952; EC 2.7.11.13]
* spartb (118298994): spartin [K19366]
* sparta (118300813): spartin [K19366]
* spg21 (118302094): maspardin [K19367]
* zfyve27 (118312079): protrudin [K19368]
* wipf1b (118283838): WAS\/WASL-interacting protein family member 1 [K19475]
* 118289127: WAS\/WASL-interacting protein family member 2-like isoform X1 [K19475]
* 118292005: WAS\/WASL-interacting protein family member 3 isoform X1 [K19475]
* wipf2a (118313199): WAS\/WASL-interacting protein family member 2 isoform X1 [K19475]
* ist1 (118302409): vacuolar protein sorting-associated protein IST1 [K19476]
* 118285562: endophilin-B2-like isoform X1 [K21269]
* sh3glb2a (118314180): endophilin-B2a isoform X1 [K21269]
* cblb (118300153): E3 ubiquitin-protein ligase CBL-B-B isoform X1 [K22517; EC 2.3.2.27]
* cblc (118312666): E3 ubiquitin-protein ligase CBL-C isoform X1 [K22518; EC 2.3.2.27]
* dnm2a (118288302): dynamin-3 isoform X1 [K23484; EC 3.6.5.5]
* 118311914: dynamin-2 isoform X1 [K23484; EC 3.6.5.5]
* 118302389: mothers against decapentaplegic homolog 3 [K23605]
* smad3b (118315953): mothers against decapentaplegic homolog 3b [K23605]
* waslb (118288170): WASP like actin nucleation promoting factor b isoform X2 [K23612]
* wasla (118315581): WASP like actin nucleation promoting factor a isoform X1 [K23612]
* chmp4c (118291064): charged multivesicular body protein 4c [K24782]
